Organism: Phytophthora cactorum. Proteins placed by automatic annotation (unreviewed entries).

Sub-pathway: UMP from uridine
Step 1 of 1: uridine/cytidine kinase (EC 2.7.1.48). Genes: PC110_g13669 (A0A329RYX7)
  uridine + ATP = UMP + ADP + H(+) [RHEA:16825]
  cytidine + ATP = CMP + ADP + H(+) [RHEA:24674]

Not placed at a step:
Other members. Genes: PC110_g1571 (A0A329SZD6)

Pathway: UMP biosynthesis via salvage pathway (pyrimidine metabolism) in Phytophthora cactorum.
